Malonyl-CoA biosynthesis in Vibrio mytili

Class: Lipid metabolism. Proteins placed by automatic annotation (unreviewed entries).

Sub-pathway: malonyl-CoA from acetyl-CoA
Step 1 of 1: acetyl-CoA carboxytransferase (EC 2.1.3.15). Genes: accA (SU60_13870, A0A0C3DG80), accD (SU60_07230, A0A0C3I9B0)
  N(6)-carboxybiotinyl-L-lysyl-[protein] + acetyl-CoA = N(6)-biotinyl-L-lysyl-[protein] + malonyl-CoA [RHEA:54728]
